Cysteine and methionine metabolism - Chryseobacterium capnotolerans
KEGG pathway ccao00270
Organism: Chryseobacterium capnotolerans (Prokaryotes > Bacteria > Bacteroidota > Chryseobacterium)
Projected from a reference pathway through KEGG orthologs, so not all of it need apply to this organism.
Class: Metabolism > Amino acid metabolism

Cysteine and methionine are sulfur-containing amino acids. Cysteine is synthesized from serine through different pathways in different organism groups. In bacteria and plants, cysteine is converted from serine (via acetylserine) by transfer of hydrogen sulfide. In animals, methionine-derived homocysteine is used as sulfur source and its condensation product with serine (cystathionine) is converted to cysteine. Cysteine is metabolized to pyruvate in multiple routes. Methionine is an essential amino acid, which animals cannot synthesize. In bacteria and plants, methionine is synthesized from aspartate. S-Adenosylmethionine (SAM), synthesized from methionine and ATP, is a methyl group donor in many important transfer reactions including DNA methylation for regulation of gene expression. SAM may also be used to regenerate methionine in the methionine salvage pathway.

Methionine degradation (module M00035, complete in this genome):
1. L-Methionine => S-Adenosyl-L-methionine. Orthophosphate + Diphosphate + S-Adenosyl-L-methionine <=> ATP + L-Methionine + H2O (R00177, EC 2.5.1.6). Catalysed by S-adenosylmethionine synthetase: H5J24_24315.
2. S-Adenosyl-L-methionine => S-Adenosyl-L-homocysteine. S-Adenosyl-L-methionine + DNA cytosine <=> S-Adenosyl-L-homocysteine + 5-Methylcytosine in DNA (R04858, EC 2.1.1.37). Catalysed by DNA (cytosine-5)-methyltransferase 1: H5J24_05275.
3. S-Adenosyl-L-homocysteine => L-Homocysteine. S-Adenosyl-L-homocysteine + H2O <=> Adenosine + L-Homocysteine (R00192, EC 3.13.2.1). Catalysed by adenosylhomocysteinase: H5J24_04800.
4. L-Serine + L-Homocysteine => L-Cystathionine. L-Serine + L-Homocysteine <=> L-Cystathionine + H2O (R01290, EC 4.2.1.22). Catalysed by cystathionine beta-synthase: H5J24_04270, H5J24_08950.

Cysteine biosynthesis, serine => cysteine (module M00021, complete in this genome):
1. L-Serine <=> O-Acetyl-L-serine. L-Serine + Acetyl-CoA <=> O-Acetyl-L-serine + CoA (R00586, EC 2.3.1.30). Catalysed by serine O-acetyltransferase: H5J24_09645, H5J24_20975.
2. O-Acetyl-L-serine + Hydrogen sulfide => L-Cysteine. O-Acetyl-L-serine + Hydrogen sulfide <=> L-Cysteine + Acetate (R00897, EC 2.5.1.47). Catalysed by cysteine synthase: cysK (H5J24_09640), H5J24_24090.

Methionine biosynthesis, aspartate => homoserine => methionine (module M00017, partly present):
1. L-Aspartate => 4-Phospho-L-aspartate. ATP + L-Aspartate <=> ADP + 4-Phospho-L-aspartate (R00480, EC 2.7.2.4). Catalysed by aspartate kinase: H5J24_04430; bifunctional aspartokinase / homoserine dehydrogenase 1: thrA (H5J24_02155), H5J24_19810.
2. 4-Phospho-L-aspartate => L-Aspartate 4-semialdehyde. L-Aspartate 4-semialdehyde + Orthophosphate + NADP+ <=> 4-Phospho-L-aspartate + NADPH + H+ (R02291, EC 1.2.1.11). Catalysed by aspartate-semialdehyde dehydrogenase: H5J24_21120.
3. L-Aspartate 4-semialdehyde <=> L-Homoserine. L-Homoserine + NAD+ <=> L-Aspartate 4-semialdehyde + NADH + H+ (R01773, EC 1.1.1.3). Catalysed by bifunctional aspartokinase / homoserine dehydrogenase 1: thrA, H5J24_19810. Alternatively: L-Homoserine + NADP+ <=> L-Aspartate 4-semialdehyde + NADPH + H+ (R01775, EC 1.1.1.3). Catalysed by bifunctional aspartokinase / homoserine dehydrogenase 1: thrA, H5J24_19810.
4. L-Homoserine <=> O-Succinyl-L-homoserine. Succinyl-CoA + L-Homoserine <=> CoA + O-Succinyl-L-homoserine (R01777, EC 2.3.1.46). Catalysed by homoserine O-acetyltransferase/O-succinyltransferase: H5J24_19815.
5. O-Succinyl-L-homoserine => L-Cystathionine. Reaction R03260. No gene is listed for this step.
6. From the product of step 3: L-Homoserine => O-Phospho-L-homoserine. ATP + L-Homoserine <=> ADP + O-Phospho-L-homoserine (R01771, EC 2.7.1.39). Catalysed by homoserine kinase: H5J24_02150.
7. O-Phospho-L-homoserine => L-Cystathionine. Reaction R13363. No gene is listed for this step.
8. L-Cystathionine => L-Homocysteine. Reaction R01286. No gene is listed for this step.
9. L-Homocysteine => L-Methionine. 5-Methyltetrahydrofolate + L-Homocysteine <=> Tetrahydrofolate + L-Methionine (R00946, EC 2.1.1.13). Catalysed by 5-methyltetrahydrofolate--homocysteine methyltransferase: metH (H5J24_19790), H5J24_19800. Alternatively: 5-Methyltetrahydropteroyltri-L-glutamate + L-Homocysteine <=> Tetrahydropteroyltri-L-glutamate + L-Methionine (R04405, EC 2.1.1.14). Catalysed by 5-methyltetrahydropteroyltriglutamate--homocysteine methyltransferase: metE (H5J24_09425).

Further reactions:
* S-Adenosyl-L-methionine => S-Adenosylmethioninamine. S-Adenosyl-L-methionine + H+ <=> S-Adenosylmethioninamine + CO2 (R00178, EC 4.1.1.50). Catalysed by S-adenosylmethionine decarboxylase: H5J24_19975.
* S-Adenosylmethioninamine => 5'-Methylthioadenosine. S-Adenosylmethioninamine + Putrescine <=> 5'-Methylthioadenosine + Spermidine (R01920, EC 2.5.1.16). Catalysed by spermidine synthase: H5J24_19950.
* 5'-Methylthioadenosine => 5-Methylthio-D-ribose. 5'-Methylthioadenosine + H2O <=> Adenine + 5-Methylthio-D-ribose (R01401, EC 3.2.2.9). Catalysed by adenosylhomocysteine nucleosidase: H5J24_09140.
* S-Adenosyl-L-homocysteine => S-Ribosyl-L-homocysteine. S-Adenosyl-L-homocysteine + H2O <=> S-Ribosyl-L-homocysteine + Adenine (R00194, EC 3.2.2.9). Catalysed by adenosylhomocysteine nucleosidase: H5J24_09140.
* L-Cystathionine <=> L-Cysteine. L-Cystathionine + H2O <=> L-Cysteine + Ammonia + 2-Oxobutanoate (R01001, EC 4.4.1.1). Catalysed by cystathionine gamma-lyase: H5J24_03980.
* L-Homoserine => O-Acetyl-L-homoserine. Acetyl-CoA + L-Homoserine <=> CoA + O-Acetyl-L-homoserine (R01776, EC 2.3.1.31). Catalysed by homoserine O-acetyltransferase/O-succinyltransferase: H5J24_19815.
* 2-Oxobutanoate <=> (S)-2-Aminobutanoate. (S)-2-Aminobutanoate + 2-Oxoglutarate <=> 2-Oxobutanoate + L-Glutamate (R10991, EC 2.6.1.42). Catalysed by branched-chain amino acid aminotransferase: H5J24_11515, ilvE (H5J24_14705).
* O-Succinyl-L-homoserine => L-Homocysteine. O-Succinyl-L-homoserine + Hydrogen sulfide <=> L-Homocysteine + Succinate (R01288, EC 2.5.1.-). Catalysed by O-succinylhomoserine sulfhydrylase: H5J24_19805.
* L-Cysteine <=> Pyruvate. L-Cysteine + H2O <=> Hydrogen sulfide + Pyruvate + Ammonia (R00782, EC 4.4.1.1). Catalysed by cystathionine gamma-lyase: H5J24_03980.
* 3-Sulfino-L-alanine => 3-Sulfinylpyruvate. 3-Sulfino-L-alanine + 2-Oxoglutarate <=> 3-Sulfinylpyruvate + L-Glutamate (R02619, EC 2.6.1.1). Catalysed by aspartate aminotransferase: H5J24_02445, H5J24_08805, H5J24_11415.
* Mercaptopyruvate => Pyruvate. Mercaptopyruvate + Thioredoxin <=> Hydrogen sulfide + Pyruvate + Thioredoxin disulfide (R03105, EC 2.8.1.2). Catalysed by thiosulfate/3-mercaptopyruvate sulfurtransferase: H5J24_22235.
* L-Cysteine <=> Mercaptopyruvate. L-Cysteine + 2-Oxoglutarate <=> Mercaptopyruvate + Glutamate (R00896, EC 2.6.1.1). Catalysed by aspartate aminotransferase: H5J24_02445, H5J24_08805, H5J24_11415.
* L-Cysteate <=> 3-Sulfopyruvate. L-Cysteate + 2-Oxoglutarate <=> 3-Sulfopyruvate + L-Glutamate (R02433, EC 2.6.1.1). Catalysed by aspartate aminotransferase: H5J24_02445, H5J24_08805, H5J24_11415.
* L-Cystine => Thiocysteine. L-Cystine + H2O <=> Pyruvate + Ammonia + Thiocysteine (R02408, EC 4.4.1.1). Catalysed by cystathionine gamma-lyase: H5J24_03980.
* L-Serine => Dehydroalanine. L-Serine <=> Dehydroalanine + H2O (R00590, EC 4.3.1.17). Catalysed by L-serine dehydratase: H5J24_14890.
* 3-Phosphonooxypyruvate <=> 3-Phospho-D-glycerate. 3-Phospho-D-glycerate + NAD+ <=> 3-Phosphonooxypyruvate + NADH + H+ (R01513, EC 1.1.1.95). Catalysed by D-3-phosphoglycerate dehydrogenase / 2-oxoglutarate reductase: H5J24_03710, H5J24_11465, H5J24_24265.
* O-Phospho-L-serine => L-Cysteine. O-Phospho-L-serine + Hydrogen sulfide <=> L-Cysteine + Orthophosphate (R07274, EC 2.5.1.47). Catalysed by cysteine synthase: cysK, H5J24_24090.
* L-Methionine S-oxide => L-Methionine. L-Methionine + Thioredoxin disulfide + H2O <=> L-Methionine S-oxide + Thioredoxin (R02025, EC 1.8.4.14). Catalysed by L-methionine (R)-S-oxide reductase: H5J24_15165.
* (2R)-3-Sulfolactate <=> 3-Sulfopyruvate. (2R)-3-Sulfolactate + NAD+ <=> 3-Sulfopyruvate + NADH + H+ (R07136, EC 1.1.1.37). Catalysed by malate dehydrogenase: H5J24_03865.

Modules complete in this genome:
* Cysteine biosynthesis, serine => cysteine (M00021)
* Methionine degradation (M00035)
* Cysteine biosynthesis, homocysteine + serine => cysteine (M00338)
